One subsystem of Gut microbiome atlas model msp_1858, a genome-scale metabolic model of unclassified Clostridiales 2 (metagenomic species pangenome msp_1858): 3 reactions.
The model file names no subsystems; reactions are grouped by the subsystem or pathway that their identifiers have in BiGG, VMH, KEGG or MetaCyc, so a group may be only a fragment of its pathway.

reaction | equation | compartment | EC | gene rule | PMID
UDPglucose:NAD+ oxidoreductase | H2O + 2 NAD + UDP-glucose => 2 NADH + 3 H+ + UDPglucuronate | cytosol | 1.1.1.22 | - | -
D-Altronate hydro-lyase | D-Altronate => H2O + 2-keto-3-deoxygluconate | cytosol | 4.2.1.7 | - | -
ATP:D-xylulose 5-phosphotransferase | ATP + D-Lyxulose => ADP + D-Xylulose5-phosphate | cytosol | 2.7.1.17 | - | -

Subsystem: Pentose and glucuronate interconversions